Taurine and hypotaurine metabolism - Yokenella regensburgei
KEGG pathway yre00430
Organism: Yokenella regensburgei (Prokaryotes > Bacteria > Enterobacteria > Yokenella)
Genes are placed on KEGG's reference pathway by orthology. The organism may not use every step.
Class: Metabolism > Metabolism of other amino acids

Phosphate acetyltransferase-acetate kinase pathway, acetyl-CoA => acetate (module M00579, complete in this genome)
Step 1: Acetyl-CoA <=> Acetyl phosphate. Acetyl-CoA + Orthophosphate <=> CoA + Acetyl phosphate (R00230, EC 2.3.1.8). Catalysed by phosphate acetyltransferase: pta (HEC60_10835); putative phosphotransacetylase: HEC60_11565.
Step 2: Acetyl phosphate <=> Acetate. ATP + Acetate <=> ADP + Acetyl phosphate (R00315, EC 2.7.2.1). Catalysed by acetate kinase: ackA (HEC60_10830).

Further reactions
* Taurine => 5-L-Glutamyl-taurine. (5-L-Glutamyl)-peptide + Taurine <=> Peptide + 5-L-Glutamyl-taurine (R01687, EC 2.3.2.2). Catalysed by gamma-glutamyltranspeptidase / glutathione hydrolase: ggt (HEC60_16580).
* Taurine => Aminoacetaldehyde + Sulfite. Taurine + 2-Oxoglutarate + Oxygen <=> Sulfite + Aminoacetaldehyde + Succinate + CO2 (R05320, EC 1.14.11.17). Catalysed by taurine dioxygenase: tauD (HEC60_22675).
* L-Alanine <=> Pyruvate. L-Alanine + NAD+ + H2O <=> Pyruvate + Ammonia + NADH + H+ (R00396, EC 1.4.1.1). Catalysed by alanine dehydrogenase: ald (HEC60_09210).

Modules complete in this genome
* Phosphate acetyltransferase-acetate kinase pathway, acetyl-CoA => acetate (M00579)
